Carbohydrate-active enzymes of one genome, by CAZy family (locus or protein name [GenBank protein]).
Glycoside Hydrolases (GH) in 11 proteins; GlycosylTransferases (GT) in 35 proteins; Carbohydrate Esterases (CE) in 1 proteins; Carbohydrate-Binding Modules (CBM) in 4 proteins

GH3
  ACMXYQ_08160 (NagZ) [XOM20795.1]
GH23
  ACMXYQ_06230 [XOM20428.1]
  ACMXYQ_09280 [XOM17644.1]
  ACMXYQ_06350 [XOM20450.1]
  ACMXYQ_11420 [XOM18049.1]
  ACMXYQ_03145 (MltF) [XOM19847.1]
GH23+CBM50+CBM50+CBM50
  ACMXYQ_09590 [XOM17705.1]
GH39
  ACMXYQ_06395 [XOM20459.1]
GH73
  ACMXYQ_14925 (FlgJ) [XOM18720.1]
GH103
  ACMXYQ_15480 (MltB) [XOM18824.1]
GHnc
  ACMXYQ_00590 [XOM19371.1]
GT1
  ACMXYQ_12515 [XOM18263.1]
  ACMXYQ_03285 [XOM19875.1]
  ACMXYQ_12385 [XOM18238.1]
GT2
  ACMXYQ_01280 [XOM19499.1]
  ACMXYQ_02780 [XOM19778.1]
  ACMXYQ_12835 [XOM18327.1]
  ACMXYQ_01295 [XOM19502.1]
  ACMXYQ_02795 [XOM19781.1]
  ACMXYQ_00615 [XOM19376.1]
GT4
  ACMXYQ_00635 [XOM19380.1]
  ACMXYQ_07370 [XOM20646.1]
  ACMXYQ_12765 [XOM18313.1]
  ACMXYQ_01310 [XOM19505.1]
  ACMXYQ_12830 [XOM18326.1]
  ACMXYQ_00610 [XOM19375.1]
  ACMXYQ_13735 [XOM18504.1]
GT9
  ACMXYQ_01180 (RfaC) [XOM19480.1]
  ACMXYQ_01185 (WaaF) [XOM19481.1]
  ACMXYQ_01300 [XOM19503.1]
GT19
  ACMXYQ_15150 (LpxB) [XOM18758.1]
GT25
  ACMXYQ_01245 [XOM19492.1]
GT28
  ACMXYQ_13500 (MurG) [XOM18459.1]
GT30
  ACMXYQ_01345 (WaaA) [XOM19512.1]
GT32
  ACMXYQ_01315 [XOM19506.1]
  ACMXYQ_01240 [XOM19491.1]
GT41
  ACMXYQ_02430 [XOM19710.1]
GT51
  ACMXYQ_01515 [XOM19546.1]
  ACMXYQ_02055 (MrcB) [XOM19645.1]
  ACMXYQ_09965 (PbpC) [XOM17779.1]
GT119
  ACMXYQ_13505 (FtsW) [XOM18460.1]
  ACMXYQ_15485 (RodA) [XOM20941.1]
GTnc
  ACMXYQ_05995 (fragment) [XOM20384.1]
  ACMXYQ_13750 [XOM18507.1]
  ACMXYQ_12805 [XOM18321.1]
  ACMXYQ_13745 [XOM18506.1]
CE11
  ACMXYQ_13470 (LpxC) [XOM18453.1]
CBM50
  ACMXYQ_00145 [XOM19284.1]
  ACMXYQ_15090 [XOM18747.1]
  ACMXYQ_14160 [XOM18579.1]

This is Neptuniibacter sp. PT34_22.